L-leucine biosynthesis in Beggiatoa alba B18LD

Class: Amino-acid biosynthesis. Proteins placed by automatic annotation (unreviewed entries).

Sub-pathway: L-leucine from 3-methyl-2-oxobutanoate
Step 1 of 4: 2-isopropylmalate synthase (EC 2.3.3.13). Genes: leuA (BegalDRAFT_0636, I3CD55)
  3-methyl-2-oxobutanoate + acetyl-CoA + H2O = (2S)-2-isopropylmalate + CoA + H(+) [RHEA:21524]
Step 2 of 4: 3-isopropylmalate dehydratase (EC 4.2.1.33). Genes: leuC (BegalDRAFT_1090, I3CEF0), leuD (BegalDRAFT_3537, I3CL52)
  (2R,3S)-3-isopropylmalate = (2S)-2-isopropylmalate [RHEA:32287]
Step 3 of 4: 3-isopropylmalate dehydrogenase (EC 1.1.1.85). Genes: leuB (BegalDRAFT_3536, I3CL51)
  (2R,3S)-3-isopropylmalate + NAD(+) = 4-methyl-2-oxopentanoate + CO2 + NADH [RHEA:32271]
Step 4 of 4: branched-chain-amino-acid transaminase (EC 2.6.1.42). Genes: ilvE (BegalDRAFT_1120, I3CEH9)
  L-isoleucine + 2-oxoglutarate = (S)-3-methyl-2-oxopentanoate + L-glutamate [RHEA:24801]
  L-valine + 2-oxoglutarate = 3-methyl-2-oxobutanoate + L-glutamate [RHEA:24813]
  L-leucine + 2-oxoglutarate = 4-methyl-2-oxopentanoate + L-glutamate [RHEA:18321]

Not placed at a step:
Member: homocitrate synthase (EC 2.3.3.14). Genes: BegalDRAFT_1849 (I3CGI0)
  acetyl-CoA + 2-oxoglutarate + H2O = (2R)-homocitrate + CoA + H(+) [RHEA:12929]
